# RNA biosynthesis > transcriptional regulation > GRF-GIF transcription factor complex > cofactor component GIF

Organism: Oropetium thomaeum
Source: MapMan bin assignment (PLAZA 5.0)

Genes assigned to this bin (2):
- Ot_Chr10_g25568
- Ot_Chr4_g07465

Identifier: 15.5.50.2
Parent bin: RNA biosynthesis > transcriptional regulation > GRF-GIF transcription factor complex
